# Citrate cycle (TCA cycle) - Aeromicrobium sp. A1-2
KEGG pathway aeb00020
Organism: Aeromicrobium sp. A1-2 (Prokaryotes > Bacteria > Actinomycetota > Aeromicrobium)
Derived from the reference map by orthology, which does not show that the pathway is active here.
Class: Metabolism > Carbohydrate metabolism

## Citrate cycle (TCA cycle, Krebs cycle) (module M00009, complete in this genome)
Step 1: Acetyl-CoA + Oxaloacetate <=> Citrate. Citrate + CoA <=> Acetyl-CoA + H2O + Oxaloacetate (R00351, EC 2.3.3.1). Catalysed by citrate synthase: C6I20_01670, C6I20_12565.
Step 2: Citrate <=> Isocitrate. Citrate <=> cis-Aconitate + H2O (R01325, EC 4.2.1.3). Catalysed by aconitate hydratase A / 2-methylisocitrate dehydratase: acnA (C6I20_06225). Then: Isocitrate <=> cis-Aconitate + H2O (R01900, EC 4.2.1.3). Catalysed by aconitate hydratase A / 2-methylisocitrate dehydratase: acnA. Alternatively: Citrate <=> Isocitrate (R01324, EC 4.2.1.3). Catalysed by aconitate hydratase A / 2-methylisocitrate dehydratase: acnA.
Step 3: Isocitrate => 2-Oxoglutarate. Isocitrate + NADP+ <=> Oxalosuccinate + NADPH + H+ (R01899, EC 1.1.1.42). Catalysed by isocitrate dehydrogenase: C6I20_02030. Then: Oxalosuccinate <=> 2-Oxoglutarate + CO2 (R00268, EC 1.1.1.42). Catalysed by isocitrate dehydrogenase: C6I20_02030. Alternatively: Isocitrate + NADP+ <=> 2-Oxoglutarate + CO2 + NADPH + H+ (R00267, EC 1.1.1.42). Catalysed by isocitrate dehydrogenase: C6I20_02030.
Step 4: 2-Oxoglutarate + Enzyme N6-(lipoyl)lysine => [Dihydrolipoyllysine-residue succinyltransferase] S-succinyldihydrolipoyllysine. 2-Oxoglutarate + Thiamin diphosphate <=> 3-Carboxy-1-hydroxypropyl-ThPP + CO2 (R00621, EC 1.2.4.2). Catalysed by multifunctional 2-oxoglutarate metabolism enzyme: kgd (C6I20_10550). Then: 3-Carboxy-1-hydroxypropyl-ThPP + Enzyme N6-(lipoyl)lysine <=> [Dihydrolipoyllysine-residue succinyltransferase] S-succinyldihydrolipoyllysine + Thiamin diphosphate (R03316, EC 1.2.4.2). Catalysed by multifunctional 2-oxoglutarate metabolism enzyme: kgd. Alternatively: 2-Oxoglutarate + Enzyme N6-(lipoyl)lysine <=> [Dihydrolipoyllysine-residue succinyltransferase] S-succinyldihydrolipoyllysine + CO2 (R01700, EC 1.2.4.2). Catalysed by multifunctional 2-oxoglutarate metabolism enzyme: kgd.
Step 5: [Dihydrolipoyllysine-residue succinyltransferase] S-succinyldihydrolipoyllysine <=> Succinyl-CoA + Enzyme N6-(dihydrolipoyl)lysine. Succinyl-CoA + Enzyme N6-(dihydrolipoyl)lysine <=> CoA + [Dihydrolipoyllysine-residue succinyltransferase] S-succinyldihydrolipoyllysine (R02570, EC 2.3.1.61). Catalysed by multifunctional 2-oxoglutarate metabolism enzyme: kgd.
Step 6: Enzyme N6-(dihydrolipoyl)lysine <=> Enzyme N6-(lipoyl)lysine. Enzyme N6-(dihydrolipoyl)lysine + NAD+ <=> Enzyme N6-(lipoyl)lysine + NADH + H+ (R07618, EC 1.8.1.4). Catalysed by dihydrolipoyl dehydrogenase: lpdA (C6I20_05390).
Step 7: Succinyl-CoA <=> Succinate. ATP + Succinate + CoA <=> ADP + Orthophosphate + Succinyl-CoA (R00405, EC 6.2.1.5). Catalysed by succinyl-CoA synthetase alpha subunit: C6I20_01970; succinyl-CoA synthetase beta subunit: C6I20_01965. Alternatively: Succinyl-CoA + Acetate <=> Acetyl-CoA + Succinate (R10343, EC 2.8.3.18). Catalysed by succinyl-CoA:acetate CoA-transferase: C6I20_15275.
Step 8: Succinate <=> Fumarate. Quinone + Succinate <=> Hydroquinone + Fumarate (R02164, EC 1.3.5.1). Catalysed by succinate dehydrogenase flavoprotein subunit: C6I20_02120; succinate dehydrogenase iron-sulfur subunit: C6I20_02125; succinate dehydrogenase cytochrome b subunit: C6I20_02115.
Step 9: Fumarate <=> (S)-Malate. (S)-Malate <=> Fumarate + H2O (R01082, EC 4.2.1.2). Catalysed by fumarate hydratase, class II: aspA (C6I20_11685).
Step 10: (S)-Malate <=> Oxaloacetate. (S)-Malate + NAD+ <=> Oxaloacetate + NADH + H+ (R00342, EC 1.1.1.37). Catalysed by malate dehydrogenase: C6I20_02010.

## Pyruvate oxidation, pyruvate => acetyl-CoA (module M00307, complete in this genome)
Step 1: Pyruvate + Thiamin diphosphate => 2-(alpha-Hydroxyethyl)thiamine diphosphate. Pyruvate + Thiamin diphosphate <=> 2-(alpha-Hydroxyethyl)thiamine diphosphate + CO2 (R00014, EC 1.2.4.1). Catalysed by pyruvate dehydrogenase E1 component: aceE (C6I20_04910).
Step 2: 2-(alpha-Hydroxyethyl)thiamine diphosphate + Enzyme N6-(lipoyl)lysine <=> [Dihydrolipoyllysine-residue acetyltransferase] S-acetyldihydrolipoyllysine + Thiamin diphosphate (R03270, EC 1.2.4.1). Catalysed by pyruvate dehydrogenase E1 component: aceE.
Step 3: [Dihydrolipoyllysine-residue acetyltransferase] S-acetyldihydrolipoyllysine <=> Acetyl-CoA + Enzyme N6-(dihydrolipoyl)lysine. Acetyl-CoA + Enzyme N6-(dihydrolipoyl)lysine <=> CoA + [Dihydrolipoyllysine-residue acetyltransferase] S-acetyldihydrolipoyllysine (R02569, EC 2.3.1.12). Catalysed by pyruvate dehydrogenase E2 component (dihydrolipoyllysine-residue acetyltransferase): sucB (C6I20_05385).
- Alternative to steps 1-3: Pyruvate => Acetyl-CoA. Pyruvate + CoA + NAD+ <=> Acetyl-CoA + CO2 + NADH + H+ (R00209, EC 1.2.1.104). Catalysed by pyruvate dehydrogenase E1 component: aceE; dihydrolipoyl dehydrogenase: lpdA; pyruvate dehydrogenase E2 component (dihydrolipoyllysine-residue acetyltransferase): sucB.
Step 4: Enzyme N6-(dihydrolipoyl)lysine <=> Enzyme N6-(lipoyl)lysine. Reaction R07618 (lpdA), as in step 6 of module M00009.

## Further reactions
- Oxaloacetate => Phosphoenolpyruvate. GTP + Oxaloacetate <=> GDP + Phosphoenolpyruvate + CO2 (R00431, EC 4.1.1.32). Catalysed by phosphoenolpyruvate carboxykinase (GTP): C6I20_15015, C6I20_15270.
- Oxaloacetate => Phosphoenolpyruvate. ITP + Oxaloacetate <=> IDP + Phosphoenolpyruvate + CO2 (R00726, EC 4.1.1.32). Catalysed by phosphoenolpyruvate carboxykinase (GTP): C6I20_15015, C6I20_15270.
- Pyruvate => Oxaloacetate. ATP + Pyruvate + HCO3- <=> ADP + Orthophosphate + Oxaloacetate (R00344, EC 6.4.1.1). Catalysed by pyruvate carboxylase: C6I20_16840.

## Modules complete in this genome
- Citrate cycle, first carbon oxidation, oxaloacetate => 2-oxoglutarate (M00010)
- Citrate cycle, second carbon oxidation, 2-oxoglutarate => oxaloacetate (M00011)
- Gluconeogenesis, oxaloacetate => fructose-6P (M00003)
- Citrate cycle (TCA cycle, Krebs cycle) (M00009)
- Pyruvate oxidation, pyruvate => acetyl-CoA (M00307)
